Adenosylcobalamin biosynthesis in Pseudomonas taeanensis MS-3

Class: Cofactor biosynthesis. Proteins placed by automatic annotation (unreviewed entries).

Sub-pathway: precorrin-2 from uroporphyrinogen III
Step 1 of 1: uroporphyrinogen-III C-methyltransferase (EC 2.1.1.107); precorrin-2 dehydrogenase (EC 1.3.1.76); sirohydrochlorin ferrochelatase (EC 4.99.1.4). Genes: cysG (TMS3_0116575, A0A0A1YJ15)
  uroporphyrinogen III + 2 S-adenosyl-L-methionine = precorrin-2 + 2 S-adenosyl-L-homocysteine + H(+) [RHEA:32459]
  precorrin-2 + NAD(+) = sirohydrochlorin + NADH + 2 H(+) [RHEA:15613]
  siroheme + 2 H(+) = sirohydrochlorin + Fe(2+) [RHEA:24360]

Sub-pathway: cob(II)yrinate a,c-diamide from precorrin-2 (aerobic route)
Step 9 of 10: hydrogenobyrinic acid a,c-diamide synthase (glutamine-hydrolyzing) (EC 6.3.5.9). Genes: cobB (TMS3_0121255, A0A0A1YGI4)
  hydrogenobyrinate + 2 L-glutamine + 2 ATP + 2 H2O = hydrogenobyrinate a,c-diamide + 2 L-glutamate + 2 ADP + 2 phosphate + 2 H(+) [RHEA:12544]

Sub-pathway: adenosylcobalamin from cob(II)yrinate a,c-diamide
Step 2 of 7: corrinoid adenosyltransferase (EC 2.5.1.17). Genes: TMS3_0121250 (A0A0A1YFF6), TMS3_0119170 (A0A0A1YIA6)
  2 cob(II)yrinate a,c diamide + reduced [electron-transfer flavoprotein] + 2 ATP = 2 adenosylcob(III)yrinate a,c-diamide + 2 triphosphate + oxidized [electron-transfer flavoprotein] + 3 H(+) [RHEA:11528]
  2 cob(II)alamin + reduced [electron-transfer flavoprotein] + 2 ATP = 2 adenosylcob(III)alamin + 2 triphosphate + oxidized [electron-transfer flavoprotein] + 3 H(+) [RHEA:28671]
Step 5 of 7: adenosylcobinamide-phosphate guanylyltransferase (EC 2.7.7.62); adenosylcobinamide kinase (EC 2.7.1.156). Genes: TMS3_0121280 (A0A0A1YGJ0)
  adenosylcob(III)inamide phosphate + GTP + H(+) = adenosylcob(III)inamide-GDP + diphosphate [RHEA:22712]
  adenosylcob(III)inamide + ATP = adenosylcob(III)inamide phosphate + ADP + H(+) [RHEA:15769]
  adenosylcob(III)inamide + GTP = adenosylcob(III)inamide phosphate + GDP + H(+) [RHEA:15765]
Step 7 of 7: adenosylcobinamide-GDP ribazoletransferase (EC 2.7.8.26). Genes: cobS (TMS3_0121295, A0A0A1YDV9)
  alpha-ribazole + adenosylcob(III)inamide-GDP = adenosylcob(III)alamin + GMP + H(+) [RHEA:16049]
  alpha-ribazole 5'-phosphate + adenosylcob(III)inamide-GDP = adenosylcob(III)alamin 5'-phosphate + GMP + H(+) [RHEA:23560]

Not placed at a step:
Member: threonine-phosphate decarboxylase (EC 4.1.1.81). Genes: TMS3_0121270 (A0A0A1YDV7)
  O-phospho-L-threonine + H(+) = (R)-1-aminopropan-2-yl phosphate + CO2 [RHEA:11492]
Other members. Genes: cobD (TMS3_0121265, A0A0A1YFB2), cobQ (TMS3_0121275, A0A0A1YFG2)
